Organism: Physcomitrium patens
Source: MapMan bin assignment (MapMan store resource 542)

Genes assigned to this bin (1):
- pp3c13_23560v3.1

MapMan bin: Protein homeostasis > ubiquitin-proteasome system > ubiquitin-fold protein deconjugation > ubiquitin deconjugation > UBP deubiquitinase activities > deubiquitinase (UBP25)
Identifier: 19.2.3.1.1.10
Parent bin: Protein homeostasis > ubiquitin-proteasome system > ubiquitin-fold protein deconjugation > ubiquitin deconjugation > UBP deubiquitinase activities
